Carbohydrate-active enzymes of one genome, by CAZy family (locus or protein name [GenBank protein]).
Glycoside Hydrolases (GH) in 40 proteins; GlycosylTransferases (GT) in 72 proteins; Carbohydrate Esterases (CE) in 4 proteins; Auxiliary Activitys (AA) in 4 proteins; Carbohydrate-Binding Modules (CBM) in 12 proteins

GH2 (1): BPC006_I0640 [AFR14528.1]
GH3 (3): BPC006_I1696 [AFR15572.1]; BPC006_I2873 (fragment) [AFR16728.1]; BPC006_II2223 [AFR20149.1]
GH8 (1): BPC006_II2125 [AFR20051.1]
GH13 (2): BPC006_I1614 [AFR15490.1]; BPC006_I1609 [AFR15485.1]
GH15 (1): BPC006_I1238 [AFR15123.1]
GH15+CBM20 (1): BPC006_II0191 [AFR18130.1]
GH18+CBM5+CBM5 (1): BPC006_I2015 [AFR15885.1]
GH20 (1): BPC006_I0547 [AFR14436.1]
GH23 (3): BPC006_I0254 [AFR14144.1]; BPC006_II2050 [AFR19976.1]; BPC006_I3115 [AFR16962.1]
GH23+CBM50+CBM50 (1): BPC006_I1546 [AFR15425.1]
GH24 (2): BPC006_I1169 [AFR15054.1]; BPC006_I1467 [AFR15346.1]
GH32 (1): BPC006_II0779 [AFR18710.1]
GH36 (1): BPC006_II2780 [AFR20704.1]
GH37 (1): BPC006_II0946 [AFR18877.1]
GH39 (2): BPC006_II2650 [AFR20575.1]; BPC006_I1768 [AFR15644.1]
GH68 (1): BPC006_II0780 [AFR18711.1]
GH73 (1): BPC006_I0271 [AFR14161.1]
GH77 (1): BPC006_I1610 [AFR15486.1]
GH79 (1): BPC006_I1626 [AFR15502.1]
GH87 (1): BPC006_I1364 [AFR15248.1]
GH92 (1): BPC006_II0214 [AFR18153.1]
GH102 (1): BPC006_I3632 [AFR17470.1]
GH103 (1): BPC006_I2973 [AFR16826.1]
GH108 (1): BPC006_II0567 [AFR18499.1]
GH176 (1): BPC006_II0899 [AFR18830.1]
GHnc (3): BPC006_I0007 [AFR13899.1]; BPC006_I3943 [AFR17766.1]; BPC006_I2364 [AFR16234.1]
GHnc+GH13 (1): BPC006_I1615 [AFR15491.1]
GT1 (2): BPC006_II0770 (fragment) [AFR18701.1]; BPC006_II1815 (fragment) [AFR19742.1]
GT2 (19): BPC006_II2901 [AFR20824.1]; BPC006_II2708 [AFR20633.1]; BPC006_I1261 [AFR15146.1]; BPC006_I3176 [AFR17022.1]; BPC006_II1030 [AFR18959.1]; BPC006_I3166 [AFR17012.1]; BPC006_I3177 [AFR17023.1]; BPC006_I2609 [AFR16470.1]; BPC006_II2989 [AFR20912.1]; BPC006_II2983 [AFR20906.1]; BPC006_II2119 [AFR20045.1]; BPC006_II0626 [AFR18558.1]; BPC006_II2881 [AFR20804.1]; BPC006_I2318 (fragment) [AFR16188.1]; BPC006_I3174 (fragment) [AFR17020.1]; BPC006_II0621 [AFR18553.1]; BPC006_II0773 [AFR18704.1]; BPC006_II1812 [AFR19739.1]; BPC006_II2443 [AFR20368.1]
GT2+GT2 (1): BPC006_I3175 [AFR17021.1]
GT4 (17): BPC006_I3298 [AFR17143.1]; BPC006_I1320 [AFR15205.1]; BPC006_I2849 [AFR16707.1]; BPC006_I3167 [AFR17013.1]; BPC006_II2440 [AFR20365.1]; BPC006_I0649 [AFR14537.1]; BPC006_I2355 [AFR16225.1]; BPC006_I3984 [AFR17807.1]; BPC006_I1259 [AFR15144.1]; BPC006_I0631 [AFR14519.1]; BPC006_II2978 [AFR20901.1]; BPC006_II2439 [AFR20364.1]; BPC006_I3334 [AFR17179.1]; BPC006_I1256 [AFR15141.1]; BPC006_I0635 (fragment) [AFR14523.1]; BPC006_I3338 (fragment) [AFR17183.1]; BPC006_II2987 [AFR20910.1]
GT4+GT4 (1): BPC006_II2262 [AFR20188.1]
GT9 (8): BPC006_I1260 [AFR15145.1]; BPC006_II0623 [AFR18555.1]; BPC006_I3066 [AFR16914.1]; BPC006_I3162 [AFR17008.1]; BPC006_II2988 [AFR20911.1]; BPC006_II2991 [AFR20914.1]; BPC006_I0822 (fragment) [AFR14709.1]; BPC006_I1257 (fragment) [AFR15142.1]
GT19 (1): BPC006_I2522 [AFR16389.1]
GT20 (2): BPC006_I1099 [AFR14985.1]; BPC006_I2853 [AFR16711.1]
GT21 (2): BPC006_I0290 [AFR14180.1]; BPC006_I2836 [AFR16694.1]
GT28 (1): BPC006_I3603 [AFR17447.1]
GT30 (1): BPC006_I3160 [AFR17006.1]
GT41 (1): BPC006_I3996 [AFR17819.1]
GT51 (6): BPC006_II3060 [AFR20983.1]; BPC006_I2456 [AFR16323.1]; BPC006_I3815 [AFR17648.1]; BPC006_II0321 [AFR18259.1]; BPC006_I3543 [AFR17388.1]; BPC006_II1145 [AFR19073.1]
GT83 (1): BPC006_I2315 [AFR16185.1]
GT104 (1): BPC006_I2869 [AFR16724.1]
GT107+GT107 (1): BPC006_I3340 (fragment) [AFR17185.1]
GT112 (1): BPC006_II2001 [AFR19928.1]
GT119 (2): BPC006_I3604 [AFR17448.1]; BPC006_I0163 [AFR14053.1]
GT121 (1): BPC006_I1258 [AFR15143.1]
GTnc (3): BPC006_II2442 [AFR20367.1]; BPC006_I3299 [AFR17144.1]; BPC006_II0624 (fragment) [AFR18556.1]
CE4 (1): BPC006_I2476 [AFR16343.1]
CE9 (1): BPC006_I0541 [AFR14430.1]
CE11 (2): BPC006_I3318 [AFR17163.1]; BPC006_I3595 [AFR17439.1]
AA10 (2): BPC006_II0713 [AFR18645.1]; BPC006_I4017 (fragment) [AFR17840.1]
CBM13+AA5 (1): BPC006_I1643 [AFR15519.1]
CBM13+CBM13+AA5 (1): BPC006_II2212 [AFR20138.1]
CBM48+GH13 (3): BPC006_I1612 [AFR15488.1]; BPC006_I1611 [AFR15487.1]; BPC006_I1613 [AFR15489.1]
CBM50 (4): BPC006_II2341 [AFR20267.1]; BPC006_I2346 [AFR16216.1]; BPC006_I1589 [AFR15466.1]; BPC006_I2281 [AFR16151.1]

Together, these records describe Burkholderia pseudomallei BPC006.